Organism: Anabaenopsis elenkinii CCIBt3563. Proteins placed by automatic annotation (unreviewed entries).

Sub-pathway: L-threonine from L-aspartate
Step 1 of 5: aspartate kinase (EC 2.7.2.4). Genes: IM676_04785 (A0A7S6REU9)
  L-aspartate + ATP = 4-phospho-L-aspartate + ADP [RHEA:23776]
Step 2 of 5: aspartate-semialdehyde dehydrogenase (EC 1.2.1.11). Genes: asd (IM676_08735, A0A7S6U0C9)
  L-aspartate 4-semialdehyde + phosphate + NADP(+) = 4-phospho-L-aspartate + NADPH + H(+) [RHEA:24284]
Step 3 of 5: homoserine dehydrogenase (EC 1.1.1.3). Genes: IM676_03980 (A0A7S6RH65)
  L-homoserine + NADP(+) = L-aspartate 4-semialdehyde + NADPH + H(+) [RHEA:15761]
Step 4 of 5: homoserine kinase (EC 2.7.1.39). Genes: thrB (IM676_06620, A0A7S6RFG4)
  L-homoserine + ATP = O-phospho-L-homoserine + ADP + H(+) [RHEA:13985]
Step 5 of 5: threonine synthase (EC 4.2.3.1). Genes: IM676_09000 (A0A7S6RH34)
  O-phospho-L-homoserine + H2O = L-threonine + phosphate [RHEA:10840]

Pathway: L-threonine biosynthesis (amino-acid biosynthesis) in Anabaenopsis elenkinii CCIBt3563.
